Carbohydrate metabolism > trehalose metabolism > trehalose-6-phosphate synthase
Oryza sativa ssp. indica, MapMan bin assignment (PLAZA 5.0)

Identifier: 3.3.1
Parent bin: Carbohydrate metabolism > trehalose metabolism

Genes assigned to this bin (1):
- OsR498G0511190900.01
